Organism: Sus scrofa

Inferred computationally, by protein orthology, from the curated human pathway; names of forms and residue numbers follow that pathway's proteins.

Steps, following the curated links (steps without a link are placed after those that make their inputs):

1. DKK and KRM bind LRP5/6
Inputs: LRP5/6 [plasma membrane] + KRM1/2 [plasma membrane] + DKK [extracellular region]
Outputs: KRM:DKK:LRP5/6 [plasma membrane]
Where:
  LRP5/6 = any of LRP6, LRP5
  KRM1/2 = any of KREMEN2, KREMEN1
  DKK = any of DKK1, DKK2, DKK4
  KRM:DKK:LRP5/6 = complex of LRP5/6, KRM1/2, DKK
Evidence (PubMed): 17143291, 18502762, 12050670, 11137016, 22000855, 21984209, 12897152, 21944579, 11433302, 11357136, 11448771, 22000856, 11742004, 20093360, 12527209, 12167704
Followed by: step 2

2. DKK promotes clathrin-dependent internalization of LRP6
Inputs: KRM:DKK:LRP5/6 [plasma membrane]
Outputs: KRM:DKK:LRP5/6 [early endosome membrane]
Evidence (PubMed): 20053636, 18606139

3. SOST binds LRP5/6
Inputs: LRP5/6 [plasma membrane] + SOST [extracellular region]
Outputs: SOST:LRP5/6 [plasma membrane]
Where:
  SOST:LRP5/6 = complex of LRP5/6, SOST
Evidence (PubMed): 15778503, 15908424, 19208630

Genes (8): DKK1, DKK2, DKK4, KREMEN1, KREMEN2, LRP5, LRP6, SOST

Pathway: Negative regulation of TCF-dependent signaling by WNT ligand antagonists
Reactome R-SSC-3772470; GO: negative regulation of canonical Wnt signaling pathway (GO:0090090)

Parent pathway: TCF dependent signaling in response to WNT

Evidence (PubMed): 17143291, 18322270, 10347172, 11357136, 11448771, 9450748, 15908424, 10383463, 12775774